Organism: Sus scrofa
Source: Rat Genome Database Pathway Ontology annotations
Evidence codes: ISO sequence orthology

Genes annotated directly (28):
- GRB2 (growth factor receptor bound protein 2): ISO from PID; ISO from SMPDB; ISO PMID:12891559
- SOCS1 (suppressor of cytokine signaling 1): ISO PMID:17010638
- SOCS7 (suppressor of cytokine signaling 7): ISO PMID:17010638
- PRKCB (protein kinase C beta): ISO PMID:17347799
- ENPP1 (ectonucleotide pyrophosphatase/phosphodiesterase 1): ISO PMID:17347799
- SOCS3 (suppressor of cytokine signaling 3): ISO PMID:17010638
- SOCS6 (suppressor of cytokine signaling 6): ISO PMID:17010638
- IRS2 (insulin receptor substrate 2): ISO from SMPDB; ISO PMID:12850498; ISO PMID:23055040
- GRB10 (growth factor receptor bound protein 10): ISO from PID; ISO PMID:17347799
- GRB14 (growth factor receptor bound protein 14): ISO from PID; ISO PMID:17347799; ISO PMID:9748281
- SH2B2 (SH2B adaptor protein 2): ISO from PID; ISO PMID:17347799
- INS (insulin): ISO from PID; ISO from SMPDB; ISO PMID:17347799
- PTPN11 (protein tyrosine phosphatase non-receptor type 11): ISO from PID; ISO PMID:12891559
- INSR (insulin receptor): ISO from PID; ISO from SMPDB; ISO PMID:12850498; 1 more
- SOS1 (SOS Ras/Rac guanine nucleotide exchange factor 1): ISO from PID; ISO from SMPDB; ISO PMID:12891559
- SHC1 (SHC adaptor protein 1): ISO from PID; ISO from SMPDB; ISO PMID:17347799
- PRKCQ (protein kinase C theta): ISO PMID:17347799
- IRS4 (insulin receptor substrate 4): ISO PMID:23055040
- PTPN1 (protein tyrosine phosphatase non-receptor type 1): ISO from PID; ISO PMID:12850498; ISO PMID:17347799
- IRS1 (insulin receptor substrate 1): ISO from PID; ISO from SMPDB; ISO PMID:12850498; 1 more
- SOS2 (SOS Ras/Rho guanine nucleotide exchange factor 2): ISO PMID:12891559
- AKT1 (AKT serine/threonine kinase 1): ISO from PID; ISO from SMPDB
- PRKCA (protein kinase C alpha): ISO PMID:17347799
- PRKCG (protein kinase C gamma): ISO PMID:17347799
- PDPK1 (3-phosphoinositide dependent protein kinase 1): ISO from PID; ISO from SMPDB
- HRAS (HRas proto-oncogene, GTPase): ISO from PID; ISO from SMPDB
- PIK3R1 (phosphoinositide-3-kinase regulatory subunit 1): ISO from PID; ISO PMID:12891559
- PTPRF (protein tyrosine phosphatase receptor type F): ISO PMID:17347799; ISO PMID:7711057

Genes annotated directly: ISO from PID (29):
RPS6KB1, NCK2, PRKCZ, CAV1, EXOC1, RASA1, SORBS1, PTPRA, EXOC6, SGK1, PRKCI, NCK1, AKT2, EXOC3, DOK1, RHOQ, EXOC5, EIF4EBP1, F2RL2, EXOC7, FOXO3, PARD6A, EXOC4, RAPGEF1, PIK3CA,
CBL, EXOC2, INPP5D, TRIP10

Genes annotated directly: ISO from SMPDB (7):
MAP2K1, MAP2K2, MAPK1, PIK3CG, PIK3R6, RAF1, SLC2A4

Pathway: insulin signaling pathway
Insulin, the peptide hormone secreted by pancreatic beta cells, plays essential roles in glucose and energy homeostasis. Insulin signaling activates two main intracellular pathways to regulate carbohydrate and fat metabolism and to prompt glucose absorption in insulin sensitive tissues such as skeletal muscle and adipocytes. Deregulation of the pathway has been associated with a number of conditions, primarily diabetes.
Identifier: PW:0000143
Parent terms: is a peptide and protein hormone signaling pathway; part of energy homeostasis pathway; part of glucose homeostasis pathway
Child terms with annotated genes: altered insulin signaling pathway (2)
